A KEGG organism pathway
Organism: Arcobacter roscoffensis (Prokaryotes > Bacteria > Campylobacterota > Arcobacter)
Derived from the reference map by orthology, which does not show that the pathway is active here.

Reaction sequence 1
Step 1: 5-Phospho-alpha-D-ribose 1-diphosphate + L-Glutamine => 5-Phosphoribosylamine. 5-Phosphoribosylamine + Diphosphate + L-Glutamate <=> L-Glutamine + 5-Phospho-alpha-D-ribose 1-diphosphate + H2O (R01072, EC 2.4.2.14). Catalysed by amidophosphoribosyltransferase: purF (NJU99_01775).
Step 2: 5-Phosphoribosylamine => 5'-Phosphoribosylglycinamide. ATP + 5-Phosphoribosylamine + Glycine <=> ADP + Orthophosphate + 5'-Phosphoribosylglycinamide (R04144, EC 6.3.4.13). Catalysed by phosphoribosylamine---glycine ligase: purD (NJU99_07985).
Step 3: 5'-Phosphoribosylglycinamide => 5'-Phosphoribosyl-N-formylglycinamide. 10-Formyltetrahydrofolate + 5'-Phosphoribosylglycinamide <=> Tetrahydrofolate + 5'-Phosphoribosyl-N-formylglycinamide (R04325, EC 2.1.2.2). Catalysed by phosphoribosylglycinamide formyltransferase 1: purN (NJU99_14880). Alternatively: Formate + ATP + 5'-Phosphoribosylglycinamide <=> ADP + Orthophosphate + 5'-Phosphoribosyl-N-formylglycinamide (R06974, EC 6.3.1.21). Catalysed by phosphoribosylglycinamide formyltransferase 2: purT (NJU99_00850).
Step 4: 5'-Phosphoribosyl-N-formylglycinamide => 2-(Formamido)-N1-(5'-phosphoribosyl)acetamidine. ATP + 5'-Phosphoribosyl-N-formylglycinamide + L-Glutamine + H2O <=> ADP + Orthophosphate + 2-(Formamido)-N1-(5'-phosphoribosyl)acetamidine + L-Glutamate (R04463, EC 6.3.5.3). Catalysed by phosphoribosylformylglycinamidine synthase subunit PurS: purS (NJU99_01455); phosphoribosylformylglycinamidine synthase subunit PurQ / glutaminase: purQ (NJU99_01460); phosphoribosylformylglycinamidine synthase subunit PurL: purL (NJU99_11490).
Step 5: 2-(Formamido)-N1-(5'-phosphoribosyl)acetamidine => Aminoimidazole ribotide. ATP + 2-(Formamido)-N1-(5'-phosphoribosyl)acetamidine <=> ADP + Orthophosphate + Aminoimidazole ribotide (R04208, EC 6.3.3.1). Catalysed by phosphoribosylformylglycinamidine cyclo-ligase: purM (NJU99_00875).
Step 6: Aminoimidazole ribotide => 5-Carboxyamino-1-(5-phospho-D-ribosyl)imidazole. ATP + Aminoimidazole ribotide + HCO3- <=> ADP + Orthophosphate + 5-Carboxyamino-1-(5-phospho-D-ribosyl)imidazole (R07404, EC 6.3.4.18). Catalysed by 5-(carboxyamino)imidazole ribonucleotide synthase: NJU99_02425.
Step 7: 5-Carboxyamino-1-(5-phospho-D-ribosyl)imidazole <=> 1-(5-Phospho-D-ribosyl)-5-amino-4-imidazolecarboxylate (R07405, EC 5.4.99.18). Catalysed by 5-(carboxyamino)imidazole ribonucleotide mutase: purE (NJU99_02430).
Step 8: 1-(5-Phospho-D-ribosyl)-5-amino-4-imidazolecarboxylate <=> 1-(5'-Phosphoribosyl)-5-amino-4-(N-succinocarboxamide)-imidazole. ATP + 1-(5-Phospho-D-ribosyl)-5-amino-4-imidazolecarboxylate + L-Aspartate <=> ADP + Orthophosphate + 1-(5'-Phosphoribosyl)-5-amino-4-(N-succinocarboxamide)-imidazole (R04591, EC 6.3.2.6). Catalysed by phosphoribosylaminoimidazole-succinocarboxamide synthase: NJU99_01450.
Step 9: 1-(5'-Phosphoribosyl)-5-amino-4-(N-succinocarboxamide)-imidazole <=> 1-(5'-Phosphoribosyl)-5-amino-4-imidazolecarboxamide. 1-(5'-Phosphoribosyl)-5-amino-4-(N-succinocarboxamide)-imidazole <=> Fumarate + 1-(5'-Phosphoribosyl)-5-amino-4-imidazolecarboxamide (R04559, EC 4.3.2.2). Catalysed by adenylosuccinate lyase: purB (NJU99_00070).
Step 10: 1-(5'-Phosphoribosyl)-5-amino-4-imidazolecarboxamide => 1-(5'-Phosphoribosyl)-5-formamido-4-imidazolecarboxamide. 10-Formyltetrahydrofolate + 1-(5'-Phosphoribosyl)-5-amino-4-imidazolecarboxamide <=> Tetrahydrofolate + 1-(5'-Phosphoribosyl)-5-formamido-4-imidazolecarboxamide (R04560, EC 2.1.2.3). Catalysed by phosphoribosylaminoimidazolecarboxamide formyltransferase / IMP cyclohydrolase: purH (NJU99_11485).
Step 11: 1-(5'-Phosphoribosyl)-5-formamido-4-imidazolecarboxamide <=> IMP. IMP + H2O <=> 1-(5'-Phosphoribosyl)-5-formamido-4-imidazolecarboxamide (R01127, EC 3.5.4.10). Catalysed by phosphoribosylaminoimidazolecarboxamide formyltransferase / IMP cyclohydrolase: purH.

Reaction sequence 2
Step 1: IMP => Xanthosine 5'-phosphate. IMP + NAD+ + H2O <=> Xanthosine 5'-phosphate + NADH + H+ (R01130, EC 1.1.1.205). Catalysed by IMP dehydrogenase: guaB (NJU99_06600).
Step 2: Xanthosine 5'-phosphate => GMP. ATP + Xanthosine 5'-phosphate + Ammonia <=> AMP + Diphosphate + GMP (R01230, EC 6.3.5.2). Catalysed by GMP synthase (glutamine-hydrolysing): guaA (NJU99_09740). Alternatively: ATP + Xanthosine 5'-phosphate + L-Glutamine + H2O <=> AMP + Diphosphate + GMP + L-Glutamate (R01231, EC 6.3.5.2). Catalysed by GMP synthase (glutamine-hydrolysing): guaA.
Step 3: GMP <=> GDP. ATP + GMP <=> ADP + GDP (R00332, EC 2.7.4.8). Catalysed by guanylate kinase: gmk (NJU99_03520).
Step 4: GDP <=> GTP. ATP + GDP <=> ADP + GTP (R00330, EC 2.7.4.6). Catalysed by nucleoside-diphosphate kinase: ndk (NJU99_13020).

Reaction sequence 3
Step 1: IMP => N6-(1,2-Dicarboxyethyl)-AMP. GTP + IMP + L-Aspartate <=> GDP + Orthophosphate + N6-(1,2-Dicarboxyethyl)-AMP (R01135, EC 6.3.4.4). Catalysed by adenylosuccinate synthase: NJU99_00925.
Step 2: N6-(1,2-Dicarboxyethyl)-AMP => AMP. N6-(1,2-Dicarboxyethyl)-AMP <=> Fumarate + AMP (R01083, EC 4.3.2.2). Catalysed by adenylosuccinate lyase: purB.
Step 3: AMP <=> ADP. ATP + AMP <=> 2 ADP (R00127, EC 2.7.4.3). Catalysed by adenylate kinase: NJU99_04825, NJU99_06635.
Step 4: ADP <=> ATP. ATP + NDP <=> ADP + Nucleoside triphosphate (R00331, EC 2.7.4.6). Catalysed by nucleoside-diphosphate kinase: ndk.

Reaction sequence 4
Step 1: ADP => dADP. dADP + Thioredoxin disulfide + H2O <=> Thioredoxin + ADP (R02017, EC 1.17.4.1). Catalysed by ribonucleoside-diphosphate reductase alpha chain: NJU99_00075; ribonucleoside-diphosphate reductase beta chain: NJU99_00080.
Step 2: dADP <=> dATP. ATP + dADP <=> ADP + dATP (R01137, EC 2.7.4.6). Catalysed by nucleoside-diphosphate kinase: ndk.
Step 3: New starting compound: GDP => dGDP. dGDP + Thioredoxin disulfide + H2O <=> GDP + Thioredoxin (R02019, EC 1.17.4.1). Catalysed by ribonucleoside-diphosphate reductase alpha chain: NJU99_00075; ribonucleoside-diphosphate reductase beta chain: NJU99_00080.
Step 4: dGDP <=> dGTP. ATP + dGDP <=> ADP + dGTP (R01857, EC 2.7.4.6). Catalysed by nucleoside-diphosphate kinase: ndk.
Step 5: New starting compound: CDP => dCDP. dCDP + Thioredoxin disulfide + H2O <=> Thioredoxin + CDP (R02024, EC 1.17.4.1). Catalysed by ribonucleoside-diphosphate reductase alpha chain: NJU99_00075; ribonucleoside-diphosphate reductase beta chain: NJU99_00080.
Step 6: dCDP => dCTP. ATP + dCDP <=> ADP + dCTP (R02326, EC 2.7.4.6). Catalysed by nucleoside-diphosphate kinase: ndk.
Step 7: New starting compound: UDP => dUDP. dUDP + Thioredoxin disulfide + H2O <=> Thioredoxin + UDP (R02018, EC 1.17.4.1). Catalysed by ribonucleoside-diphosphate reductase alpha chain: NJU99_00075; ribonucleoside-diphosphate reductase beta chain: NJU99_00080.
Step 8: dUDP => dUTP. ATP + dUDP <=> ADP + dUTP (R02331, EC 2.7.4.6). Catalysed by nucleoside-diphosphate kinase: ndk.

Reaction sequence 5 (genes listed for only part of it)
Step 1: Xanthine => Urate. Reaction R02103 or R02107. No gene is listed for this step.
Step 2: Urate => 5-Hydroxyisourate. Reaction R02106 or R09514. No gene is listed for this step.
Step 3: 5-Hydroxyisourate => 5-Hydroxy-2-oxo-4-ureido-2,5-dihydro-1H-imidazole-5-carboxylate. 5-Hydroxyisourate + H2O <=> 5-Hydroxy-2-oxo-4-ureido-2,5-dihydro-1H-imidazole-5-carboxylate (R06601, EC 3.5.2.17). Catalysed by 5-hydroxyisourate hydrolase: uraH (NJU99_05035).
Step 4: 5-Hydroxy-2-oxo-4-ureido-2,5-dihydro-1H-imidazole-5-carboxylate => (S)-Allantoin. 5-Hydroxy-2-oxo-4-ureido-2,5-dihydro-1H-imidazole-5-carboxylate <=> (S)-Allantoin + CO2 (R06604, EC 4.1.1.97). Catalysed by 2-oxo-4-hydroxy-4-carboxy-5-ureidoimidazoline decarboxylase: uraD (NJU99_05015).
Step 5: (S)-Allantoin <=> Allantoate. (S)-Allantoin + H2O <=> Allantoate (R02425, EC 3.5.2.5). Catalysed by allantoinase: puuE (NJU99_05010).
Step 6: Allantoate <=> Urea. Allantoate + H2O <=> (S)-Ureidoglycolate + Urea (R02422, EC 3.5.3.4). Catalysed by allantoicase: alc (NJU99_05020).

Reaction sequence 6 (genes listed for only part of it)
Step 1: AMP => IMP. Reaction R00181. No gene is listed for this step.
Step 2: IMP => Inosine. IMP + H2O <=> Inosine + Orthophosphate (R01126, EC 3.1.3.5). Catalysed by 5'/3'-nucleotidase: surE (NJU99_14515).
Step 3: From the substrate of step 1: AMP => Adenosine. AMP + H2O <=> Adenosine + Orthophosphate (R00183, EC 3.1.3.5). Catalysed by 5'/3'-nucleotidase: surE.
Step 4: Adenosine => Inosine. Adenosine + H2O <=> Inosine + Ammonia (R01560, EC 3.5.4.4). Catalysed by purine-nucleoside/S-methyl-5'-thioadenosine phosphorylase / adenosine deaminase: pgeF (NJU99_08285).
Step 5: Inosine <=> Hypoxanthine. Inosine + Orthophosphate <=> Hypoxanthine + alpha-D-Ribose 1-phosphate (R01863, EC 2.4.2.1). Catalysed by purine-nucleoside/S-methyl-5'-thioadenosine phosphorylase / adenosine deaminase: pgeF; purine/pyrimidine-nucleoside phosphorylase: NJU99_04550, NJU99_06520.
Step 6: Hypoxanthine => Xanthine. Reaction R01768 or R01769. No gene is listed for this step.
Step 7: Xanthine => Urate. Reaction R02103 or R02107. No gene is listed for this step.

Reaction sequence 7 (genes listed for only part of it)
Step 1: GMP => Guanosine. GMP + H2O <=> Guanosine + Orthophosphate (R01227, EC 3.1.3.5). Catalysed by 5'/3'-nucleotidase: surE.
Step 2: Guanosine <=> Guanine. Guanosine + Orthophosphate <=> Guanine + alpha-D-Ribose 1-phosphate (R02147, EC 2.4.2.1). Catalysed by purine-nucleoside/S-methyl-5'-thioadenosine phosphorylase / adenosine deaminase: pgeF; purine/pyrimidine-nucleoside phosphorylase: NJU99_04550, NJU99_06520.
Step 3: Guanine => Xanthine. Reaction R01676. No gene is listed for this step.
Step 4: Xanthine => Urate. Reaction R02103 or R02107. No gene is listed for this step.

Further reactions
- D-Ribose 5-phosphate => 5-Phospho-alpha-D-ribose 1-diphosphate. ATP + D-Ribose 5-phosphate <=> AMP + 5-Phospho-alpha-D-ribose 1-diphosphate (R01049, EC 2.7.6.1). Catalysed by ribose-phosphate pyrophosphokinase: NJU99_03245.
- 1-(5'-Phosphoribosyl)-5-amino-4-imidazolecarboxamide <=> 5-Amino-4-imidazolecarboxyamide. 1-(5'-Phosphoribosyl)-5-amino-4-imidazolecarboxamide + Diphosphate <=> 5-Amino-4-imidazolecarboxyamide + 5-Phospho-alpha-D-ribose 1-diphosphate (R04378, EC 2.4.2.7). Catalysed by adenine phosphoribosyltransferase: NJU99_04490.
- Adenine => Hypoxanthine. Adenine + H2O <=> Hypoxanthine + Ammonia (R01244, EC 3.5.4.2). Catalysed by adenine deaminase: NJU99_06705.
- dAMP <=> dADP. ATP + dAMP <=> ADP + dADP (R01547, EC 2.7.4.3). Catalysed by adenylate kinase: NJU99_04825, NJU99_06635.
- dAMP <=> Deoxyadenosine. dAMP + H2O <=> Deoxyadenosine + Orthophosphate (R02088, EC 3.1.3.5). Catalysed by 5'/3'-nucleotidase: surE.
- AMP <=> Adenine. AMP + Diphosphate <=> Adenine + 5-Phospho-alpha-D-ribose 1-diphosphate (R00190, EC 2.4.2.7). Catalysed by adenine phosphoribosyltransferase: NJU99_04490.
- Adenosine <=> Adenine. Adenosine + Orthophosphate <=> Adenine + alpha-D-Ribose 1-phosphate (R01561, EC 2.4.2.1). Catalysed by purine-nucleoside/S-methyl-5'-thioadenosine phosphorylase / adenosine deaminase: pgeF; purine/pyrimidine-nucleoside phosphorylase: NJU99_04550, NJU99_06520.
- Xanthine => Xanthosine 5'-phosphate. Xanthosine 5'-phosphate + Diphosphate <=> Xanthine + 5-Phospho-alpha-D-ribose 1-diphosphate (R02142, EC 2.4.2.22). Catalysed by xanthine phosphoribosyltransferase: NJU99_10285.
- Xanthosine 5'-phosphate => Xanthosine. Xanthosine 5'-phosphate + H2O <=> Xanthosine + Orthophosphate (R02719, EC 3.1.3.5). Catalysed by 5'/3'-nucleotidase: surE.
- Xanthosine <=> Xanthine. Xanthosine + Orthophosphate <=> Xanthine + alpha-D-Ribose 1-phosphate (R02297, EC 2.4.2.1). Catalysed by purine/pyrimidine-nucleoside phosphorylase: NJU99_04550, NJU99_06520.
- (S)-Ureidoglycolate <=> Urea + Glyoxylate. (S)-Ureidoglycolate <=> Glyoxylate + Urea (R00776, EC 4.3.2.3). Catalysed by ureidoglycolate lyase: NJU99_05025.
- Urea => HCO3- + Ammonia. Urea + 2 H2O <=> HCO3- + 2 Ammonia (R13420, EC 3.5.1.5). Catalysed by urease subunit alpha: ureC (NJU99_05065); urease subunit gamma/beta: NJU99_05060.
- ADP => P1,P4-Bis(5'-adenosyl)tetraphosphate. ADP + ATP <=> Orthophosphate + P1,P4-Bis(5'-adenosyl)tetraphosphate (R00126, EC 2.7.7.53). Catalysed by ATP adenylyltransferase: NJU99_04610.
- ATP => 3',5'-Cyclic AMP. ATP <=> 3',5'-Cyclic AMP + Diphosphate (R00089, EC 4.6.1.1). Catalysed by adenylate cyclase: NJU99_09785.
- Guanine => GMP. GMP + Diphosphate <=> Guanine + 5-Phospho-alpha-D-ribose 1-diphosphate (R01229, EC 2.4.2.22). Catalysed by xanthine phosphoribosyltransferase: NJU99_10285.
- dGTP => dGMP. dGTP + H2O <=> dGMP + Diphosphate (R01855, EC 3.6.1.-). Catalysed by XTP/dITP diphosphohydrolase: rdgB (NJU99_03650).
- dGMP <=> Deoxyguanosine. dGMP + H2O <=> Deoxyguanosine + Orthophosphate (R01968, EC 3.1.3.5). Catalysed by 5'/3'-nucleotidase: surE.
- dGMP <=> dGDP. ATP + dGMP <=> ADP + dGDP (R02090, EC 2.7.4.8). Catalysed by guanylate kinase: gmk.
- N6-Succino-2-amino-2'-deoxyadenylate => dZMP. N6-Succino-2-amino-2'-deoxyadenylate <=> dZMP + Fumarate (R12851, EC 4.3.2.2). Catalysed by adenylosuccinate lyase: purB.
- dZMP => dZDP. dZMP + ATP <=> dZDP + ADP (R12852, EC 2.7.4.8). Catalysed by guanylate kinase: gmk.
- dZDP => dZTP. dZDP + ATP <=> dZTP + ADP (R12853, EC 2.7.4.6). Catalysed by nucleoside-diphosphate kinase: ndk.
- dGTP => Deoxyguanosine. dGTP + H2O <=> Deoxyguanosine + Triphosphate (R01856, EC 3.1.5.1). Catalysed by dGTPase: dgt (NJU99_08445), dgt (NJU99_10615).
- GTP => Guanosine 3'-diphosphate 5'-triphosphate. ATP + GTP <=> AMP + Guanosine 3'-diphosphate 5'-triphosphate (R00429, EC 2.7.6.5). Catalysed by GTP diphosphokinase / guanosine-3',5'-bis(diphosphate) 3'-diphosphatase: NJU99_04235.
- Guanosine 3'-diphosphate 5'-triphosphate <=> Guanosine 3',5'-bis(diphosphate). Guanosine 3'-diphosphate 5'-triphosphate + H2O <=> Guanosine 3',5'-bis(diphosphate) + Orthophosphate (R03409, EC 3.6.1.11, 3.6.1.40). Catalysed by exopolyphosphatase / guanosine-5'-triphosphate,3'-diphosphate pyrophosphatase: NJU99_08035, NJU99_10445.
- Guanosine 3',5'-bis(diphosphate) <=> GDP. Guanosine 3',5'-bis(diphosphate) + H2O <=> GDP + Diphosphate (R00336, EC 3.1.7.2). Catalysed by GTP diphosphokinase / guanosine-3',5'-bis(diphosphate) 3'-diphosphatase: NJU99_04235.
- GTP => 3',5'-Cyclic GMP. GTP <=> 3',5'-Cyclic GMP + Diphosphate (R00434, EC 4.6.1.1). Catalysed by adenylate cyclase: NJU99_09785.
- IDP <=> ITP. ATP + IDP <=> ADP + ITP (R00722, EC 2.7.4.6). Catalysed by nucleoside-diphosphate kinase: ndk.
- ITP => IMP. ITP + H2O <=> IMP + Diphosphate (R00720, EC 3.6.1.66). Catalysed by XTP/dITP diphosphohydrolase: rdgB.
- alpha-D-Ribose 1-phosphate <=> D-Ribose 5-phosphate (R01057, EC 5.4.2.2). Catalysed by phosphomannomutase / phosphoglucomutase: NJU99_00175, NJU99_04325.
- XTP => Xanthosine 5'-phosphate. XTP + H2O <=> Xanthosine 5'-phosphate + Diphosphate (R02720, EC 3.6.1.66). Catalysed by XTP/dITP diphosphohydrolase: rdgB.
- dIDP <=> dITP. ATP + dIDP <=> ADP + dITP (R03530, EC 2.7.4.6). Catalysed by nucleoside-diphosphate kinase: ndk.
- dITP => 2'-Deoxyinosine 5'-phosphate. dITP + H2O <=> 2'-Deoxyinosine 5'-phosphate + Diphosphate (R03531, EC 3.6.1.66). Catalysed by XTP/dITP diphosphohydrolase: rdgB.
- 2',3'-Cyclic AMP => 3'-AMP. 2',3'-Cyclic AMP + H2O <=> 3'-AMP (R03537, EC 3.1.4.16). Catalysed by 2',3'-cyclic-nucleotide 2'-phosphodiesterase: NJU99_02905.
- 3'-AMP => Adenosine. 3'-AMP + H2O <=> Adenosine + Orthophosphate (R01562, EC 3.1.3.6). Catalysed by 5'/3'-nucleotidase: surE.
- 2',3'-Cyclic GMP => Guanosine 3'-phosphate. 2',3'-Cyclic GMP + H2O <=> Guanosine 3'-phosphate (R05135, EC 3.1.4.16). Catalysed by 2',3'-cyclic-nucleotide 2'-phosphodiesterase: NJU99_02905.
- Guanosine 3'-phosphate => Guanosine. Guanosine 3'-phosphate + H2O <=> Guanosine + Orthophosphate (R02148, EC 3.1.3.6). Catalysed by 5'/3'-nucleotidase: surE.
- Sulfate => Adenylyl sulfate. ATP + Sulfate <=> Diphosphate + Adenylyl sulfate (R00529, EC 2.7.7.4). Catalysed by sulfate adenylyltransferase subunit 1: cysN (NJU99_14815); sulfate adenylyltransferase subunit 2: cysD (NJU99_14810).
- Adenylyl sulfate => P1,P4-Bis(5'-adenosyl)tetraphosphate. Adenylyl sulfate + ATP <=> Sulfate + P1,P4-Bis(5'-adenosyl)tetraphosphate (R01618, EC 2.7.7.53). Catalysed by ATP adenylyltransferase: NJU99_04610.

Name of this pathway: Purine metabolism - Arcobacter roscoffensis
KEGG pathway aros00230
Class: Metabolism > Nucleotide metabolism

Modules complete in this genome
- De novo purine biosynthesis, PRPP + glutamine => IMP (M00048)
- Adenine ribonucleotide biosynthesis, IMP => ADP,ATP (M00049)
- Guanine ribonucleotide biosynthesis, IMP => GDP,GTP (M00050)
- Deoxyribonucleotide biosynthesis, ADP/GDP/CDP/UDP => dATP/dGTP/dCTP/dUTP (M00053)
- PRPP biosynthesis, ribose-5P => PRPP (M00005)
